A KEGG organism pathway
Organism: Psychrobacillus sp. AK 1817 (Prokaryotes > Bacteria > Bacilli > Psychrobacillus)
Genes are placed on KEGG's reference pathway by orthology. The organism may not use every step.

Reaction sequence 1 (genes listed for only part of it)
1. L-Leucine <=> 4-Methyl-2-oxopentanoate. L-Leucine + 2-Oxoglutarate <=> 4-Methyl-2-oxopentanoate + L-Glutamate (R01090, EC 2.6.1.42). Catalysed by branched-chain amino acid aminotransferase: D0S48_07530.
2. 4-Methyl-2-oxopentanoate + Enzyme N6-(lipoyl)lysine => [Dihydrolipoyllysine-residue (2-methylpropanoyl)transferase] S-(3-methylbutanoyl)dihydrolipoyllysine. 4-Methyl-2-oxopentanoate + Thiamin diphosphate <=> 3-Methyl-1-hydroxybutyl-ThPP + CO2 (R07601, EC 1.2.4.4). Catalysed by 2-oxoisovalerate dehydrogenase E1 component subunit alpha: D0S48_01250, pdhA (D0S48_01855); 2-oxoisovalerate dehydrogenase E1 component subunit beta: D0S48_01255, D0S48_01860. Then: 3-Methyl-1-hydroxybutyl-ThPP + Enzyme N6-(lipoyl)lysine <=> [Dihydrolipoyllysine-residue (2-methylpropanoyl)transferase] S-(3-methylbutanoyl)dihydrolipoyllysine + Thiamin diphosphate (R07602, EC 1.2.4.4). Catalysed by 2-oxoisovalerate dehydrogenase E1 component subunit alpha: D0S48_01250, pdhA; 2-oxoisovalerate dehydrogenase E1 component subunit beta: D0S48_01255, D0S48_01860.
3. [Dihydrolipoyllysine-residue (2-methylpropanoyl)transferase] S-(3-methylbutanoyl)dihydrolipoyllysine => 3-Methylbutanoyl-CoA + Enzyme N6-(dihydrolipoyl)lysine. 3-Methylbutanoyl-CoA + Enzyme N6-(dihydrolipoyl)lysine <=> CoA + [Dihydrolipoyllysine-residue (2-methylpropanoyl)transferase] S-(3-methylbutanoyl)dihydrolipoyllysine (R04097, EC 2.3.1.168). Catalysed by 2-oxoisovalerate dehydrogenase E2 component (dihydrolipoyl transacylase): D0S48_01260, D0S48_01865.
4. Enzyme N6-(dihydrolipoyl)lysine => Enzyme N6-(lipoyl)lysine. Enzyme N6-(dihydrolipoyl)lysine + NAD+ <=> Enzyme N6-(lipoyl)lysine + NADH + H+ (R07618, EC 1.8.1.4). Catalysed by dihydrolipoyl dehydrogenase: lpdA (D0S48_01245), D0S48_01870, lpdA (D0S48_06270).
5. From the product of step 3: 3-Methylbutanoyl-CoA => 3-Methylcrotonyl-CoA. 3-Methylbutanoyl-CoA + FAD <=> 3-Methylcrotonyl-CoA + FADH2 (R04095, EC 1.3.8.7). Catalysed by acyl-CoA dehydrogenase: D0S48_07660.
6. 3-Methylcrotonyl-CoA => 3-Methylglutaconyl-CoA. Reaction R04138. No gene is listed for this step.
7. 3-Methylglutaconyl-CoA <=> (S)-3-Hydroxy-3-methylglutaryl-CoA. Reaction R02085. No gene is listed for this step.
8. (S)-3-Hydroxy-3-methylglutaryl-CoA => Acetoacetate. (S)-3-Hydroxy-3-methylglutaryl-CoA <=> Acetyl-CoA + Acetoacetate (R01360, EC 4.1.3.4). Catalysed by hydroxymethylglutaryl-CoA lyase: D0S48_04015.

Reaction sequence 2
1. Propanoyl-CoA => (S)-Methylmalonyl-CoA. ATP + Propanoyl-CoA + HCO3- <=> ADP + Orthophosphate + (S)-Methylmalonyl-CoA (R01859, EC 6.4.1.3). Catalysed by propionyl-CoA carboxylase beta subunit: D0S48_01615.
2. (S)-Methylmalonyl-CoA <=> (R)-Methylmalonyl-CoA. (R)-Methylmalonyl-CoA <=> (S)-Methylmalonyl-CoA (R02765, EC 5.1.99.1). Catalysed by methylmalonyl-CoA/ethylmalonyl-CoA epimerase: mce (D0S48_01610).
3. (R)-Methylmalonyl-CoA <=> Succinyl-CoA (R00833, EC 5.4.99.2). Catalysed by methylmalonyl-CoA mutase: D0S48_01590, D0S48_01595.

Further reactions
  L-Leucine <=> 4-Methyl-2-oxopentanoate. L-Leucine + H2O + NAD+ <=> 4-Methyl-2-oxopentanoate + Ammonia + NADH + H+ (R01088, EC 1.4.1.9). Catalysed by leucine dehydrogenase: D0S48_01240.
  3-Methyl-2-oxobutanoic acid + Thiamin diphosphate => 2-Methyl-1-hydroxypropyl-ThPP. 3-Methyl-2-oxobutanoic acid + Thiamin diphosphate <=> 2-Methyl-1-hydroxypropyl-ThPP + CO2 (R07599, EC 1.2.4.4). Catalysed by 2-oxoisovalerate dehydrogenase E1 component subunit alpha: D0S48_01250, pdhA; 2-oxoisovalerate dehydrogenase E1 component subunit beta: D0S48_01255, D0S48_01860.
  2-Methyl-1-hydroxypropyl-ThPP + Enzyme N6-(lipoyl)lysine <=> [Dihydrolipoyllysine-residue (2-methylpropanoyl)transferase] S-(2-methylpropanoyl)dihydrolipoyllysine + Thiamin diphosphate (R07600, EC 1.2.4.4). Catalysed by 2-oxoisovalerate dehydrogenase E1 component subunit alpha: D0S48_01250, pdhA; 2-oxoisovalerate dehydrogenase E1 component subunit beta: D0S48_01255, D0S48_01860.
  (S)-3-Methyl-2-oxopentanoic acid + Thiamin diphosphate => 2-Methyl-1-hydroxybutyl-ThPP. (S)-3-Methyl-2-oxopentanoic acid + Thiamin diphosphate <=> 2-Methyl-1-hydroxybutyl-ThPP + CO2 (R07603, EC 1.2.4.4). Catalysed by 2-oxoisovalerate dehydrogenase E1 component subunit alpha: D0S48_01250, pdhA; 2-oxoisovalerate dehydrogenase E1 component subunit beta: D0S48_01255, D0S48_01860.
  Enzyme N6-(lipoyl)lysine + 2-Methyl-1-hydroxybutyl-ThPP => [Dihydrolipoyllysine-residue (2-methylpropanoyl)transferase] S-(2-methylbutanoyl)dihydrolipoyllysine + Thiamin diphosphate. 2-Methyl-1-hydroxybutyl-ThPP + Enzyme N6-(lipoyl)lysine <=> [Dihydrolipoyllysine-residue (2-methylpropanoyl)transferase] S-(2-methylbutanoyl)dihydrolipoyllysine + Thiamin diphosphate (R07604, EC 1.2.4.4). Catalysed by 2-oxoisovalerate dehydrogenase E1 component subunit alpha: D0S48_01250, pdhA; 2-oxoisovalerate dehydrogenase E1 component subunit beta: D0S48_01255, D0S48_01860.
  [Dihydrolipoyllysine-residue (2-methylpropanoyl)transferase] S-(2-methylbutanoyl)dihydrolipoyllysine => (S)-2-Methylbutanoyl-CoA + Enzyme N6-(dihydrolipoyl)lysine. (S)-2-Methylbutanoyl-CoA + Enzyme N6-(dihydrolipoyl)lysine <=> CoA + [Dihydrolipoyllysine-residue (2-methylpropanoyl)transferase] S-(2-methylbutanoyl)dihydrolipoyllysine (R03174, EC 2.3.1.168). Catalysed by 2-oxoisovalerate dehydrogenase E2 component (dihydrolipoyl transacylase): D0S48_01260, D0S48_01865.
  (S)-2-Methylbutanoyl-CoA => 2-Methylbut-2-enoyl-CoA. (S)-2-Methylbutanoyl-CoA + Acceptor <=> 2-Methylbut-2-enoyl-CoA + Reduced acceptor (R03172, EC 1.3.8.1, 1.3.8.7). Catalysed by butyryl-CoA dehydrogenase: D0S48_09090; acyl-CoA dehydrogenase: D0S48_07660.
  2-Methylbut-2-enoyl-CoA => (2S,3S)-3-Hydroxy-2-methylbutanoyl-CoA. (2S,3S)-3-Hydroxy-2-methylbutanoyl-CoA <=> 2-Methylbut-2-enoyl-CoA + H2O (R04204, EC 4.2.1.17). Catalysed by enoyl-CoA hydratase: D0S48_01790.
  2-Methylacetoacetyl-CoA => Propanoyl-CoA + Acetyl-CoA. Propanoyl-CoA + Acetyl-CoA <=> CoA + 2-Methylacetoacetyl-CoA (R00927, EC 2.3.1.16). Catalysed by acetyl-CoA acyltransferase: D0S48_18620.
  Acetyl-CoA <=> Acetoacetyl-CoA. 2 Acetyl-CoA <=> CoA + Acetoacetyl-CoA (R00238, EC 2.3.1.16, 2.3.1.9). Catalysed by acetyl-CoA C-acetyltransferase: D0S48_04010, D0S48_09105, D0S48_15650; acetyl-CoA acyltransferase: D0S48_18620.
  [Dihydrolipoyllysine-residue (2-methylpropanoyl)transferase] S-(2-methylpropanoyl)dihydrolipoyllysine => 2-Methylpropanoyl-CoA + Enzyme N6-(dihydrolipoyl)lysine. 2-Methylpropanoyl-CoA + Enzyme N6-(dihydrolipoyl)lysine <=> CoA + [Dihydrolipoyllysine-residue (2-methylpropanoyl)transferase] S-(2-methylpropanoyl)dihydrolipoyllysine (R02662, EC 2.3.1.168). Catalysed by 2-oxoisovalerate dehydrogenase E2 component (dihydrolipoyl transacylase): D0S48_01260, D0S48_01865.
  2-Methylpropanoyl-CoA => 2-Methylprop-2-enoyl-CoA. 2-Methylpropanoyl-CoA + Acceptor <=> 2-Methylprop-2-enoyl-CoA + Reduced acceptor (R02661, EC 1.3.8.1, 1.3.8.7). Catalysed by butyryl-CoA dehydrogenase: D0S48_09090; acyl-CoA dehydrogenase: D0S48_07660.
  2-Methylprop-2-enoyl-CoA => (S)-3-Hydroxyisobutyryl-CoA. 2-Methylprop-2-enoyl-CoA + H2O <=> (S)-3-Hydroxyisobutyryl-CoA (R04224, EC 4.2.1.17). Catalysed by enoyl-CoA hydratase: D0S48_01790.
  (S)-Methylmalonate semialdehyde => Methylmalonate. (S)-Methylmalonate semialdehyde + NAD+ + H2O <=> Methylmalonate + NADH + H+ (R03869, EC 1.2.1.3). Catalysed by aldehyde dehydrogenase (NAD+): D0S48_01800, D0S48_06620, D0S48_07765.
  3-Methylcrotonyl-CoA <=> 3-Hydroxyisovaleryl-CoA. 3-Hydroxyisovaleryl-CoA <=> 3-Methylcrotonyl-CoA + H2O (R04137, EC 4.2.1.17). Catalysed by enoyl-CoA hydratase: D0S48_01790.
  Acetoacetate <=> Acetoacetyl-CoA. Succinyl-CoA + Acetoacetate <=> Succinate + Acetoacetyl-CoA (R00410, EC 2.8.3.5). Catalysed by 3-oxoacid CoA-transferase subunit A: D0S48_19310; 3-oxoacid CoA-transferase subunit B: D0S48_15645, D0S48_19315.
  L-Valine <=> 3-Methyl-2-oxobutanoic acid. L-Valine + 2-Oxoglutarate <=> 3-Methyl-2-oxobutanoic acid + L-Glutamate (R01214, EC 2.6.1.42). Catalysed by branched-chain amino acid aminotransferase: D0S48_07530.
  L-Valine <=> 3-Methyl-2-oxobutanoic acid. L-Valine + H2O + NAD+ <=> 3-Methyl-2-oxobutanoic acid + Ammonia + NADH + H+ (R01434, EC 1.4.1.9). Catalysed by leucine dehydrogenase: D0S48_01240.
  L-Isoleucine <=> (S)-3-Methyl-2-oxopentanoic acid. L-Isoleucine + 2-Oxoglutarate <=> (S)-3-Methyl-2-oxopentanoic acid + L-Glutamate (R02199, EC 2.6.1.42). Catalysed by branched-chain amino acid aminotransferase: D0S48_07530.

The pathway described above: Valine, leucine and isoleucine degradation - Psychrobacillus sp. AK 1817
KEGG pathway psyh00280
Class: Metabolism > Amino acid metabolism
